Protoporphyrin-IX biosynthesis in Microsporum canis CBS 113480

Class: Porphyrin-containing compound metabolism. Proteins placed by automatic annotation (unreviewed entries).

Sub-pathway: 5-aminolevulinate from glycine
Step 1 of 1: 5-aminolevulinate synthase (EC 2.3.1.37). Genes: MCYG_06928 (C5FW25)
  succinyl-CoA + glycine + H(+) = 5-aminolevulinate + CO2 + CoA [RHEA:12921]

Sub-pathway: coproporphyrinogen-III from 5-aminolevulinate
Step 1 of 4: porphobilinogen synthase (EC 4.2.1.24). Genes: MCYG_01408 (C5FFD6), MCYG_07172 (C5FXV5)
  2 5-aminolevulinate = porphobilinogen + 2 H2O + H(+) [RHEA:24064]
Step 2 of 4: hydroxymethylbilane synthase (EC 2.5.1.61). Genes: MCYG_00616 (C5FD44), MCYG_05181 (C5FR59)
  4 porphobilinogen + H2O = hydroxymethylbilane + 4 NH4(+) [RHEA:13185]
Step 4 of 4: uroporphyrinogen decarboxylase (EC 4.1.1.37). Genes: MCYG_06004 (C5FTI2)
  uroporphyrinogen III + 4 H(+) = coproporphyrinogen III + 4 CO2 [RHEA:19865]
  uroporphyrinogen I + 4 H(+) = coproporphyrinogen I + 4 CO2 [RHEA:31239]

Sub-pathway: protoporphyrin-IX from protoporphyrinogen-IX
Step 1 of 1: protoporphyrinogen oxidase (EC 1.3.3.4). Genes: MCYG_08646 (C5G124)
  protoporphyrinogen IX + 3 O2 = protoporphyrin IX + 3 H2O2 [RHEA:25576]

Not placed at a step:
Other members. Genes: MCYG_03230 (C5FL39), MCYG_05312 (C5FRJ0)
